Pathway: Homologous recombination - Marinitoga piezophila
KEGG pathway mpz03440
Organism: Marinitoga piezophila (Prokaryotes > Bacteria > Thermotogota > Marinitoga)
Derived from the reference map by orthology, which does not show that the pathway is active here.
Class: Genetic Information Processing > Replication and repair

Genes:
  Marpi_0987: single-stranded-DNA-specific exonuclease RecJ [K07462; EC 3.1.-.-]
  Marpi_0443: single stranded DNA-binding protein [K03111]
  Marpi_0306: single stranded DNA-binding protein [K03111]
  Marpi_1365: protein RecA [K03553]
  Marpi_0094: DNA polymerase I [K02335; EC 2.7.7.7]
  Marpi_1773: holliday junction resolvasome, DNA-binding subunit [K03550]
  Marpi_0952: Holliday junction DNA helicase, RuvB subunit [K03551; EC 5.6.2.4]
  Marpi_1406: crossover junction endodeoxyribonuclease RuvC [K01159; EC 3.1.21.10]
  Marpi_0191: ATP-dependent DNA helicase RecG [K03655; EC 5.6.2.4]
  Marpi_1985: putative transcriptional regulator with HTH domain [K03655; EC 5.6.2.4]
  Marpi_0971: DNA-directed DNA polymerase III PolC [K02337; EC 2.7.7.7]
  Marpi_1750: DNA polymerase III, alpha chain [K03763; EC 2.7.7.7]
  Marpi_0007: DNA polymerase III, beta subunit [K02338; EC 2.7.7.7]
  Marpi_0070: DNA polymerase III, subunit gamma/tau [K02343; EC 2.7.7.7]
  Marpi_2008: DNA polymerase III, delta subunit [K02340; EC 2.7.7.7]
  Marpi_0807: hypothetical protein [K02341; EC 2.7.7.7]
  Marpi_0445: exonuclease, DNA polymerase III, epsilon subunit family [K02342; EC 2.7.7.7]
  Marpi_0745: primosomal protein N'' [K04066; EC 5.6.2.4]
